A KEGG organism pathway
Organism: Aspergillus flavus (Eukaryotes > Fungi > Ascomycetes > Eurotiomycetes)
Projected from a reference pathway through KEGG orthologs, so not all of it need apply to this organism.

Reaction sequence 1
Step 1: Pyruvate + Thiamin diphosphate => 2-(alpha-Hydroxyethyl)thiamine diphosphate. Pyruvate + Thiamin diphosphate <=> 2-(alpha-Hydroxyethyl)thiamine diphosphate + CO2 (R00014, EC 1.2.4.1). Catalysed by pyruvate dehydrogenase E1 component subunit alpha: AFLA_001398, AFLA_002678; pyruvate dehydrogenase E1 component subunit beta: AFLA_009132.
Step 2: 2-(alpha-Hydroxyethyl)thiamine diphosphate + Enzyme N6-(lipoyl)lysine <=> [Dihydrolipoyllysine-residue acetyltransferase] S-acetyldihydrolipoyllysine + Thiamin diphosphate (R03270, EC 1.2.4.1). Catalysed by pyruvate dehydrogenase E1 component subunit alpha: AFLA_001398, AFLA_002678; pyruvate dehydrogenase E1 component subunit beta: AFLA_009132.
Step 3: [Dihydrolipoyllysine-residue acetyltransferase] S-acetyldihydrolipoyllysine <=> Acetyl-CoA + Enzyme N6-(dihydrolipoyl)lysine. Acetyl-CoA + Enzyme N6-(dihydrolipoyl)lysine <=> CoA + [Dihydrolipoyllysine-residue acetyltransferase] S-acetyldihydrolipoyllysine (R02569, EC 2.3.1.12). Catalysed by pyruvate dehydrogenase E2 component (dihydrolipoyllysine-residue acetyltransferase): AFLA_003225.
* Alternative to steps 1-3: Pyruvate => Acetyl-CoA. Pyruvate + CoA + NAD+ <=> Acetyl-CoA + CO2 + NADH + H+ (R00209, EC 1.2.1.104). Catalysed by pyruvate dehydrogenase E1 component subunit alpha: AFLA_001398, AFLA_002678; pyruvate dehydrogenase E1 component subunit beta: AFLA_009132; dihydrolipoyl dehydrogenase: AFLA_007871; pyruvate dehydrogenase E2 component (dihydrolipoyllysine-residue acetyltransferase): AFLA_003225.
Step 4: Enzyme N6-(dihydrolipoyl)lysine <=> Enzyme N6-(lipoyl)lysine. Enzyme N6-(dihydrolipoyl)lysine + NAD+ <=> Enzyme N6-(lipoyl)lysine + NADH + H+ (R07618, EC 1.8.1.4). Catalysed by dihydrolipoyl dehydrogenase: AFLA_007871.

Further reactions
* (S)-Malate <=> Pyruvate + CO2. (S)-Malate + NADP+ <=> Pyruvate + CO2 + NADPH + H+ (R00216, EC 1.1.1.40). Catalysed by malate dehydrogenase (oxaloacetate-decarboxylating)(NADP+): AFLA_008271.
* Acetyl phosphate <=> Acetate. ATP + Acetate <=> ADP + Acetyl phosphate (R00315, EC 2.7.2.1). Catalysed by acetate kinase: AFLA_001062.
* Oxaloacetate <=> (S)-Malate. (S)-Malate + NAD+ <=> Oxaloacetate + NADH + H+ (R00342, EC 1.1.1.37). Catalysed by malate dehydrogenase: AFLA_003228, AFLA_004501.
* Phosphoenolpyruvate => Pyruvate. ATP + Pyruvate <=> ADP + Phosphoenolpyruvate (R00200, EC 2.7.1.40). Catalysed by pyruvate kinase: AFLA_004385.
* Acetyl phosphate => Acetate. Acetyl phosphate + H2O <=> Acetate + Orthophosphate (R00317, EC 3.6.1.7). Catalysed by acylphosphatase: AFLA_001380.
* Acetyl-CoA => Acetate. Acetyl-CoA + H2O <=> CoA + Acetate (R00227, EC 3.1.2.1). Catalysed by acetyl-CoA hydrolase: AFLA_003396.
* Acetate <=> Acetyl adenylate. ATP + Acetate <=> Diphosphate + Acetyl adenylate (R00316, EC 6.2.1.1). Catalysed by acetyl-CoA synthetase: AFLA_000557.
* Acetyl adenylate <=> Acetyl-CoA. Acetyl adenylate + CoA <=> AMP + Acetyl-CoA (R00236, EC 6.2.1.1). Catalysed by acetyl-CoA synthetase: AFLA_000557.
* Acetyl-CoA => Acetoacetyl-CoA. 2 Acetyl-CoA <=> CoA + Acetoacetyl-CoA (R00238, EC 2.3.1.9). Catalysed by acetyl-CoA C-acetyltransferase: AFLA_013127, AFLA_013512.
* Acetyl-CoA => (R)-2-Hydroxybutane-1,2,4-tricarboxylate. Acetyl-CoA + H2O + 2-Oxoglutarate <=> (R)-2-Hydroxybutane-1,2,4-tricarboxylate + CoA (R00271, EC 2.3.3.14). Catalysed by homocitrate synthase: AFLA_000502, AFLA_009184.
* Acetyl-CoA => (S)-Malate. (S)-Malate + CoA <=> Acetyl-CoA + H2O + Glyoxylate (R00472, EC 2.3.3.9). Catalysed by malate synthase: AFLA_010813.
* (S)-Malate <=> Pyruvate. (S)-Malate + NAD+ <=> Pyruvate + CO2 + NADH + H+ (R00214, EC 1.1.1.38). Catalysed by malate dehydrogenase (oxaloacetate-decarboxylating): AFLA_009100.
* Pyruvate => Oxaloacetate. ATP + Pyruvate + HCO3- <=> ADP + Orthophosphate + Oxaloacetate (R00344, EC 6.4.1.1). Catalysed by pyruvate carboxylase: AFLA_007147.
* Acetyl-CoA => Malonyl-CoA. ATP + Acetyl-CoA + HCO3- <=> ADP + Orthophosphate + Malonyl-CoA (R00742, EC 6.4.1.2). Catalysed by acetyl-CoA carboxylase / biotin carboxylase 1: AFLA_008226.
* Acetyl-CoA => alpha-Isopropylmalate. alpha-Isopropylmalate + CoA <=> Acetyl-CoA + 3-Methyl-2-oxobutanoic acid + H2O (R01213, EC 2.3.3.13). Catalysed by 2-isopropylmalate synthase: AFLA_004047.
* (R)-Lactate => Pyruvate. (R)-Lactate + 2 Ferricytochrome c <=> Pyruvate + 2 Ferrocytochrome c + 2 H+ (R00197, EC 1.1.2.4). Catalysed by D-lactate dehydrogenase (cytochrome): AFLA_000662, AFLA_009115, AFLA_010351, AFLA_013859.
* Pyruvate => (R)-Lactate. Pyruvate + (R)-2-Hydroxyglutarate <=> (R)-Lactate + 2-Oxoglutarate (R11593, EC 1.1.99.40). Catalysed by (R)-2-hydroxyglutarate---pyruvate transhydrogenase: AFLA_011734.
* (R)-Lactate <=> Pyruvate. (R)-Lactate + NAD+ <=> Pyruvate + NADH + H+ (R00704, EC 1.1.1.28). Catalysed by D-lactate dehydrogenase: AFLA_006922.
* Oxaloacetate <=> Phosphoenolpyruvate. ATP + Oxaloacetate <=> ADP + Phosphoenolpyruvate + CO2 (R00341, EC 4.1.1.49). Catalysed by phosphoenolpyruvate carboxykinase (ATP): AFLA_001516.
* Phosphoenolpyruvate => Pyruvate. Nucleoside triphosphate + Pyruvate <=> NDP + Phosphoenolpyruvate (R02320, EC 2.7.1.40). Catalysed by pyruvate kinase: AFLA_004385.
* (S)-Malate <=> Fumarate. (S)-Malate <=> Fumarate + H2O (R01082, EC 4.2.1.2). Catalysed by fumarate hydratase, class II: AFLA_009348.
* (S)-Lactate => Pyruvate. (S)-Lactate + 2 Ferricytochrome c <=> Pyruvate + 2 Ferrocytochrome c + 2 H+ (R00196, EC 1.1.2.3). Catalysed by L-lactate dehydrogenase (cytochrome): AFLA_001416, AFLA_002701, AFLA_003558, AFLA_005421, AFLA_007237, AFLA_011694, AFLA_012304.
* (S)-Lactate => Acetate. (S)-Lactate + Oxygen <=> Acetate + CO2 + H2O (R00319, EC 1.13.12.4). Catalysed by lactate 2-monooxygenase: AFLA_000661, AFLA_009385.
* Ethanol <=> Acetaldehyde. Ethanol + NADP+ <=> Acetaldehyde + NADPH + H+ (R00746, EC 1.1.1.2). Catalysed by alcohol dehydrogenase (NADP+): AFLA_000932, AFLA_002586, AFLA_004181, AFLA_006805, AFLA_009058, AFLA_014162.
* Acetaldehyde <=> Acetate. Acetaldehyde + NAD+ + H2O <=> Acetate + NADH + H+ (R00710, EC 1.2.1.3). Catalysed by aldehyde dehydrogenase (NAD+): AFLA_004822, AFLA_005543, AFLA_006811, AFLA_007042, AFLA_010943.
* Ethanol <=> Acetaldehyde. Ethanol + NAD+ <=> Acetaldehyde + NADH + H+ (R00754, EC 1.1.1.1). Catalysed by S-(hydroxymethyl)glutathione dehydrogenase / alcohol dehydrogenase: AFLA_002771, AFLA_004882, AFLA_005033; alcohol dehydrogenase, propanol-preferring: AFLA_000271, AFLA_001429, AFLA_002090, AFLA_002908, AFLA_005724, AFLA_010735, AFLA_012379, AFLA_013332, AFLA_014098.
* (R)-S-Lactoylglutathione => (R)-Lactate. (R)-S-Lactoylglutathione + H2O <=> Glutathione + (R)-Lactate (R01736, EC 3.1.2.6). Catalysed by hydroxyacylglutathione hydrolase: AFLA_009628.
* Methylglyoxal => (R)-Lactate. (R)-Lactate <=> Methylglyoxal + H2O (R09796, EC 4.2.1.130). Catalysed by D-lactate dehydratase: AFLA_001842.
* (R)-S-Lactoylglutathione <=> Methylglyoxal. (R)-S-Lactoylglutathione <=> Glutathione + Methylglyoxal (R02530, EC 4.4.1.5). Catalysed by lactoylglutathione lyase: AFLA_001554, AFLA_006035.

Compounds on the reference map, across all species
Pyruvate; Acetyl-CoA; Acetate; Oxaloacetate; Succinate; Formate; Thiamin diphosphate; Phosphoenolpyruvate; Malonyl-CoA; Acetaldehyde; Fumarate; (S)-Malate; (S)-Lactate; Acetyl phosphate; (R)-Lactate; Acetoacetyl-CoA; (S)-Lactaldehyde; Ethanol; Methylglyoxal; (R)-Lactaldehyde; (R)-2-Hydroxybutane-1,2,4-tricarboxylate; (R)-2-Ethylmalate; alpha-Isopropylmalate; Acetylenedicarboxylate; (R)-S-Lactoylglutathione; 2-Hydroxyethylenedicarboxylate; 2-(alpha-Hydroxyethyl)thiamine diphosphate; Acetyl adenylate; 2-Propylmalate; Enzyme N6-(lipoyl)lysine; Enzyme N6-(dihydrolipoyl)lysine; [Dihydrolipoyllysine-residue acetyltransferase] S-acetyldihydrolipoyllysine

The pathway described above: Pyruvate metabolism - Aspergillus flavus
KEGG pathway afv00620
Class: Metabolism > Carbohydrate metabolism

Modules complete in this genome
* Pyruvate oxidation, pyruvate => acetyl-CoA (M00307)

Related pathways
* Glycolysis / Gluconeogenesis; Citrate cycle (TCA cycle); Fatty acid biosynthesis; Alanine, aspartate and glutamate metabolism; Glycine, serine and threonine metabolism; Valine, leucine and isoleucine biosynthesis; Lysine biosynthesis; Glyoxylate and dicarboxylate metabolism; Propanoate metabolism; Butanoate metabolism; Nicotinate and nicotinamide metabolism
